N(7)-methylguanine-tRNA biosynthesis in Virgisporangium ochraceum

Class: tRNA modification. Proteins placed by automatic annotation (unreviewed entries).

Member: tRNA (guanine(46)-N(7))-methyltransferase (EC 2.1.1.33). Genes: trmB (Voc01_035010, A0A8J3ZQH6)
  guanosine(46) in tRNA + S-adenosyl-L-methionine = N(7)-methylguanosine(46) in tRNA + S-adenosyl-L-homocysteine [RHEA:42708]
